Heme A biosynthesis in Litorimonas taeanensis

Class: Porphyrin-containing compound metabolism. Proteins placed by automatic annotation (unreviewed entries).

Sub-pathway: heme A from heme O
Step 1 of 1: heme a synthase (EC 1.17.99.9). Genes: ctaA (DES40_0737, A0A420WK79)
  Fe(II)-heme o + 2 A + H2O = Fe(II)-heme a + 2 AH2 [RHEA:63388]
